Pathway: Mycolic acid biosynthesis - Enterobacteriaceae bacterium S05
KEGG pathway ebu00074
Organism: Enterobacteriaceae bacterium S05 (Prokaryotes > Bacteria > Enterobacteria > unclassified Enterobacteriaceae)
Genes are placed on KEGG's reference pathway by orthology. The organism may not use every step.
Class: Metabolism > Lipid metabolism

Mycolic acids are alpha-alkyl, beta-hydroxy long-chain fatty acids, which are essential components of the cell walls of mycobacteria and related bacteria such as Nocardia and Rhodococcus. The structures of mycolic acids are composed of a meromycolic chain and an alpha-branch. Functional groups and carbon chain lengths vary depending on the genus, species and strain levels of bacteria. Corynebacteria also synthesize mycolic acids, called corynomycolic acids, which are shorter and less modified than mycobacterial mycolic acids. In mycobacteria, the biosynthetic pathway starts with de novo synthesis and elongation of fatty acids by FAS I and FAS II, respectively. FAS II products undergo further elongation, desaturation and modification to produce meromycolic acids, while carboxylation of very-long-chain acyl-CoA further elongated by FAS I yields carboxyacyl-CoA (alpha-branch). Mycolic beta-ketoester formed by condensation of the activated meromycolic chain and the carboxylated acyl chain, upon reduction, leads to the mature mycolate, TMM (trehalose monomycolate). Mycolyltransferase (Ag85) then catalyzes the transfer of a mycolate from TMM to the cell wall arabinogalactan and to other TMMs to form mAGP and TDM (trehalose dimycolate), respectively.

Reactions
  Malonyl-CoA + Acyl-carrier protein => Malonyl-[acyl-carrier protein]. Malonyl-CoA + Acyl-carrier protein <=> CoA + Malonyl-[acyl-carrier protein] (R01626, EC 2.3.1.39). Catalysed by [acyl-carrier-protein] S-malonyltransferase: fabD (CUC76_05780).
  Apo-[acyl-carrier protein] => Acyl-carrier protein. CoA + Apo-[acyl-carrier protein] <=> Adenosine 3',5'-bisphosphate + Acyl-carrier protein (R01625, EC 2.7.8.7). Catalysed by holo-[acyl-carrier protein] synthase: acpS (CUC76_21950); enterobactin synthetase component D / holo-[acyl-carrier protein] synthase: CUC76_08400.

Other genes on the map
  CUC76_05770: acyl carrier protein [K02078]
  CUC76_17040: acyl carrier protein [K02078]
  CUC76_17045: acyl carrier protein [K02078]
